Transport, extracellular in Alysiella crassa DSM 2578
Subsystem of EMBL GEMs Alysiella crassa DSM 2578, a genome-scale metabolic model of Alysiella crassa DSM 2578. It holds 36 reactions and 19 genes.
The model file names no subsystems; reactions are grouped by the subsystem or pathway that their identifiers have in BiGG, VMH, KEGG or MetaCyc, so a group may be only a fragment of its pathway.

- Acetaldehyde [extracellular space] <=> Acetaldehyde [cytosol]. Acetaldehyde reversible transport, spontaneous (no gene).
- 2-Oxoglutarate [extracellular space] + H+ [extracellular space] <=> 2-Oxoglutarate [cytosol] + H+ [cytosol]. 2 oxoglutarate reversible transport via symport, encoded by WP_034291122.1.
- L-Alanine [extracellular space] + H+ [extracellular space] <=> L-Alanine [cytosol] + H+ [cytosol]. L alanine reversible transport via proton symport, encoded by WP_034290998.1 or WP_034293500.1 or WP_034293991.1.
- L-Aspartate [extracellular space] + 2 H+ [extracellular space] => L-Aspartate [cytosol] + 2 H+ [cytosol]. Aspartate transport via proton symport (2 H), encoded by WP_034291771.1.
- Benzoate [extracellular space] <=> Benzoate [cytosol]. Benzoate transport (diffusion), spontaneous (no gene).
- Choline [extracellular space] + H+ [extracellular space] <=> Choline [cytosol] + H+ [cytosol]. Choline transport via proton symport, encoded by WP_051968638.1.
- CO2 [extracellular space] <=> CO2 [cytosol]. CO2 transporter via diffusion, spontaneous (no gene).
- H+ [extracellular space] + D-Lactate [extracellular space] <=> H+ [cytosol] + D-Lactate [cytosol]. D lactate transport via proton symport, encoded by WP_034295160.1.
- Fumarate [extracellular space] + 2 H+ [extracellular space] => Fumarate [cytosol] + 2 H+ [cytosol]. Fumarate transport via proton symport (2 H), encoded by WP_034291771.1.
- D-Glucose [extracellular space] + H+ [extracellular space] => D-Glucose [cytosol] + H+ [cytosol]. D-glucose transport in via proton symport, encoded by WP_034294658.1.
- Glycolate [extracellular space] + H+ [extracellular space] <=> Glycolate [cytosol] + H+ [cytosol]. Glycolate transport via proton symport, reversible, encoded by WP_034295160.1.
- Glycine [extracellular space] + H+ [extracellular space] <=> Glycine [cytosol] + H+ [cytosol]. Glycine reversible transport via proton symport, encoded by WP_034290998.1.
- H2O [extracellular space] <=> H2O [cytosol]. H2O transport via diffusion, encoded by WP_034292510.1 (can also be spontaneous).
- Hydrogen sulfide [extracellular space] <=> Hydrogen sulfide [cytosol]. H2St, spontaneous (no gene).
- H+ [extracellular space] + Indole [extracellular space] <=> H+ [cytosol] + Indole [cytosol]. Indole transport via proton symport, reversible, encoded by WP_034295531.1.
- H+ [extracellular space] + Potassium [extracellular space] => H+ [cytosol] + Potassium [cytosol]. Potassium reversible transport  via proton symport, encoded by WP_034293019.1.
- H+ [extracellular space] + Lactose [extracellular space] <=> H+ [cytosol] + Lactose [cytosol]. Lactose transport via proton symport, no gene assigned.
- H+ [extracellular space] + L-Lactate [extracellular space] <=> H+ [cytosol] + L-Lactate [cytosol]. L lactate reversible transport via proton symport, encoded by WP_034295160.1.
- 2 H+ [extracellular space] + L-Malate [extracellular space] => 2 H+ [cytosol] + L-Malate [cytosol]. Malate transport via proton symport (2 H), encoded by WP_034291771.1.
- Sodium [cytosol] + H+ [extracellular space] => H+ [cytosol] + Sodium [extracellular space]. Sodium proton antiporter  HNA is 11, encoded by WP_034294223.1 or WP_034295333.1.
- 2 Sodium [cytosol] + 3 H+ [extracellular space] => 3 H+ [cytosol] + 2 Sodium [extracellular space]. Sodium proton antiporter (H:NA is 1.5), encoded by WP_034294837.1.
- Ammonium [extracellular space] <=> Ammonium [cytosol]. Ammonia reversible transport, spontaneous (no gene).
- Nitric oxide [extracellular space] <=> Nitric oxide [cytosol]. NO transport (diffusion), no gene assigned.
- O2 [extracellular space] <=> O2 [cytosol]. O2 transport  diffusion, spontaneous (no gene).
- Sodium [extracellular space] + L-Proline [extracellular space] => Sodium [cytosol] + L-Proline [cytosol]. Na+/Proline-L symporter, encoded by WP_034290628.1.
- Ornithine [cytosol] + Putrescine [extracellular space] <=> Putrescine [cytosol] + Ornithine [extracellular space]. Putrescine/ornithine antiporter, encoded by WP_034291036.1.
- H+ [extracellular space] + Putrescine [extracellular space] => H+ [cytosol] + Putrescine [cytosol]. Putrescine transport in via proton symport, reversible, encoded by WP_034291036.1.
- Sodium [extracellular space] + L-Serine [extracellular space] => Sodium [cytosol] + L-Serine [cytosol]. L-serine via sodium symport, encoded by WP_034291911.1.
- Spermidine [cytosol] + H+ [extracellular space] => H+ [cytosol] + Spermidine [extracellular space]. Spermidine transport out via proton antiport, encoded by WP_034290700.1.
- 2 H+ [extracellular space] + Succinate [extracellular space] => 2 H+ [cytosol] + Succinate [cytosol]. Succinate transport via proton symport (2 H), encoded by WP_034291771.1.
- H+ [extracellular space] + Succinate [extracellular space] <=> H+ [cytosol] + Succinate [cytosol]. Succinate transport via proton symport, encoded by WP_034291122.1.
- H+ [extracellular space] + Thiamin [extracellular space] => H+ [cytosol] + Thiamin [cytosol]. Thiamine transport in via proton symport, no gene assigned.
- Sodium [extracellular space] + L-Threonine [extracellular space] => Sodium [cytosol] + L-Threonine [cytosol]. L-threonine  via sodium symport, encoded by WP_034291911.1.
- Uracil [extracellular space] <=> Uracil [cytosol]. Uracil transport via facilated diffusion, encoded by WP_034293989.1.
- Urea [extracellular space] <=> Urea [cytosol]. Urea transport via facilitate diffusion, no gene assigned.
- H+ [extracellular space] + Xanthosine [extracellular space] <=> H+ [cytosol] + Xanthosine [cytosol]. Xanthosine transport in via proton symport, no gene assigned.